Organism: Mus musculus (translated from human by orthology)
Evidence: text mining, prediction, high-throughput screens or automatic expansion of pathway diagrams; not curated as such by hand

Text-mined or predicted regulation:
1. Transcription factors without a cited paper, each regulates transcription of [this gene product]: Bach2, Relb [ReMap, DoRothEA confidence D]; Cebpa, Ctcf, Egr1, Esr1, Ets1, Fos, Foxa1, Gata3, Hnf4a, Spi1, Tfap2c [PAZAR, DoRothEA confidence D]; E2f4 [HOCOMOCO, JASPAR, PAZAR, DoRothEA confidence C]

Target: Grhpr
Identifier: Q91Z53
Protein name: Glyoxylate reductase/hydroxypyruvate reductase